Organism: Arabidopsis thaliana
Source: MapMan bin assignment (MapMan store resource 532)

Genes assigned to this bin (4):
ALPHA-VPE, BETA-VPE, DELTA-VPE, GAMMA-VPE

MapMan bin: Multi-process regulation > Programmed Cell Death (PCD) system > vacuole-mediated cell death > cysteine proteinase (VPE)
Identifier: 27.2.11.1
Parent bin: Multi-process regulation > Programmed Cell Death (PCD) system > vacuole-mediated cell death
